Protoporphyrin-IX biosynthesis in Thiemannella venezuelensis

Class: Porphyrin-containing compound metabolism. Proteins placed by automatic annotation (unreviewed entries).

Sub-pathway: 5-aminolevulinate from L-glutamyl-tRNA(Glu)
Step 1 of 2: glutamyl-tRNA reductase (EC 1.2.1.70). Genes: hemA (FHS22_000429, A0A841CTN9)
  (S)-4-amino-5-oxopentanoate + tRNA(Glu) + NADP(+) = L-glutamyl-tRNA(Glu) + NADPH + H(+) [RHEA:12344]
Step 2 of 2: glutamate-1-semialdehyde 2,1-aminomutase (EC 5.4.3.8). Genes: hemL (FHS22_000434, A0A841D0Y1)
  (S)-4-amino-5-oxopentanoate = 5-aminolevulinate [RHEA:14265]

Sub-pathway: coproporphyrinogen-III from 5-aminolevulinate
Step 1 of 4: porphobilinogen synthase (EC 4.2.1.24). Genes: FHS22_000432 (A0A841CY02)
  2 5-aminolevulinate = porphobilinogen + 2 H2O + H(+) [RHEA:24064]
Step 4 of 4: uroporphyrinogen decarboxylase (EC 4.1.1.37). Genes: hemE (FHS22_003609, A0A841D850)
  uroporphyrinogen III + 4 H(+) = coproporphyrinogen III + 4 CO2 [RHEA:19865]
